Coenzyme metabolism > NAD/NADP biosynthesis > de-novo pathway > quinolinate synthase
Cenchrus purpureus, MapMan bin assignment (PLAZA 5.0)

Identifier: 7.9.1.2
Parent bin: Coenzyme metabolism > NAD/NADP biosynthesis > de-novo pathway

Genes assigned to this bin (2):
- GWHGAORA002531
- GWHGAORA037452
